# O-Antigen nucleotide sugar biosynthesis - Priestia megaterium QM B1551
KEGG pathway bmq00541
Organism: Priestia megaterium QM B1551 (Prokaryotes > Bacteria > Bacilli > Priestia)
Projected from a reference pathway through KEGG orthologs, so not all of it need apply to this organism.
Class: Metabolism > Glycan biosynthesis and metabolism

[UDP-ManNAcA biosynthesis, UDP-GlcNAc => UDP-ManNAcA (module M01014, complete in this genome)]
1. UDP-N-acetyl-alpha-D-glucosamine <=> UDP-N-acetyl-D-mannosamine (R00420, EC 5.1.3.14). Catalysed by UDP-N-acetylglucosamine 2-epimerase (non-hydrolysing): mnaA (BMQ_5158), BMQ_pBM60009.
2. UDP-N-acetyl-D-mannosamine => UDP-N-acetyl-D-mannosaminouronate. UDP-N-acetyl-D-mannosamine + 2 NAD+ + H2O <=> UDP-N-acetyl-D-mannosaminouronate + 2 NADH + 2 H+ (R03317, EC 1.1.1.336). Catalysed by UDP-N-acetyl-D-mannosaminuronic acid dehydrogenase: BMQ_5129.

[Further reactions]
- UDP-glucose => UDP-glucuronate. UDP-glucose + H2O + 2 NAD+ <=> UDP-glucuronate + 2 NADH + 2 H+ (R00286, EC 1.1.1.22). Catalysed by UDPglucose 6-dehydrogenase: tuaD (BMQ_1118).
- UDP-N-acetyl-alpha-D-glucosamine => UDP-N-acetyl-2-amino-2-deoxy-D-glucuronate. UDP-N-acetyl-alpha-D-glucosamine + 2 NAD+ + H2O <=> UDP-N-acetyl-2-amino-2-deoxy-D-glucuronate + 2 NADH + 2 H+ (R00421, EC 1.1.1.136). Catalysed by UDP-N-acetyl-D-glucosamine dehydrogenase: BMQ_3885.
- dTDP-4-dehydro-beta-L-rhamnose => dTDP-L-rhamnose. dTDP-L-rhamnose + NADP+ <=> dTDP-4-dehydro-beta-L-rhamnose + NADPH + H+ (R02777, EC 1.1.1.133). Catalysed by dTDP-4-dehydrorhamnose reductase: BMQ_pBM60011.
- D-Mannose 1-phosphate <=> GDP-mannose. GTP + D-Mannose 1-phosphate <=> Diphosphate + GDP-mannose (R00885, EC 2.7.7.13). Catalysed by mannose-1-phosphate guanylyltransferase: BMQ_1127; mannose-1-phosphate guanylyltransferase / phosphomannomutase: BMQ_4508.
- D-Glucose 1-phosphate <=> UDP-glucose. UTP + D-Glucose 1-phosphate <=> Diphosphate + UDP-glucose (R00289, EC 2.7.7.9). Catalysed by UTP--glucose-1-phosphate uridylyltransferase: galU (BMQ_1116), galU (BMQ_1131), galU (BMQ_1500), gtaB (BMQ_2117), galU (BMQ_5130).
- N-Acetyl-alpha-D-glucosamine 1-phosphate => UDP-N-acetyl-alpha-D-glucosamine. UTP + N-Acetyl-alpha-D-glucosamine 1-phosphate <=> Diphosphate + UDP-N-acetyl-alpha-D-glucosamine (R00416, EC 2.7.7.23). Catalysed by bifunctional UDP-N-acetylglucosamine pyrophosphorylase / glucosamine-1-phosphate N-acetyltransferase: gcaD (BMQ_0069).

[Modules complete in this genome]
- UDP-ManNAcA biosynthesis, UDP-GlcNAc => UDP-ManNAcA (M01014)
